Amino sugar and nucleotide sugar metabolism - Photorhabdus luminescens
KEGG pathway plui00520
Organism: Photorhabdus luminescens (Prokaryotes > Bacteria > Enterobacteria > Photorhabdus)
Projected from a reference pathway through KEGG orthologs, so not all of it need apply to this organism.
Class: Metabolism > Glycan biosynthesis and metabolism

UDP-MurNAc biosynthesis, Fru-6P => UDP-MurNAc (module M00995, complete in this genome):
1) D-Fructose 6-phosphate => D-Glucosamine 6-phosphate. L-Glutamine + D-Fructose 6-phosphate <=> L-Glutamate + D-Glucosamine 6-phosphate (R00768, EC 2.6.1.16). Catalysed by glutamine---fructose-6-phosphate transaminase (isomerizing): glmS (CE143_00170).
2) D-Glucosamine 6-phosphate <=> alpha-D-Glucosamine 1-phosphate. alpha-D-Glucosamine 1-phosphate <=> D-Glucosamine 6-phosphate (R02060, EC 5.4.2.10). Catalysed by phosphoglucosamine mutase: CE143_22870.
3) alpha-D-Glucosamine 1-phosphate => N-Acetyl-alpha-D-glucosamine 1-phosphate. Acetyl-CoA + alpha-D-Glucosamine 1-phosphate <=> CoA + N-Acetyl-alpha-D-glucosamine 1-phosphate (R05332, EC 2.3.1.157). Catalysed by bifunctional UDP-N-acetylglucosamine pyrophosphorylase / glucosamine-1-phosphate N-acetyltransferase: glmU (CE143_00175).
4) N-Acetyl-alpha-D-glucosamine 1-phosphate => UDP-N-acetyl-alpha-D-glucosamine. UTP + N-Acetyl-alpha-D-glucosamine 1-phosphate <=> Diphosphate + UDP-N-acetyl-alpha-D-glucosamine (R00416, EC 2.7.7.23). Catalysed by bifunctional UDP-N-acetylglucosamine pyrophosphorylase / glucosamine-1-phosphate N-acetyltransferase: glmU.
5) UDP-N-acetyl-alpha-D-glucosamine => UDP-N-acetyl-3-(1-carboxyvinyl)-D-glucosamine. Phosphoenolpyruvate + UDP-N-acetyl-alpha-D-glucosamine <=> UDP-N-acetyl-3-(1-carboxyvinyl)-D-glucosamine + Orthophosphate (R00660, EC 2.5.1.7). Catalysed by UDP-N-acetylglucosamine 1-carboxyvinyltransferase: murA (CE143_20595).
6) UDP-N-acetyl-3-(1-carboxyvinyl)-D-glucosamine => UDP-N-acetylmuramate. UDP-N-acetylmuramate + NAD+ <=> UDP-N-acetyl-3-(1-carboxyvinyl)-D-glucosamine + NADH + H+ (R03191, EC 1.3.1.98). Catalysed by UDP-N-acetylmuramate dehydrogenase: CE143_24020. Alternatively: UDP-N-acetylmuramate + NADP+ <=> UDP-N-acetyl-3-(1-carboxyvinyl)-D-glucosamine + NADPH + H+ (R03192, EC 1.3.1.98). Catalysed by UDP-N-acetylmuramate dehydrogenase: CE143_24020.

UDP-Glc biosynthesis, Glc => UDP-Glc (module M00549, complete in this genome):
1) alpha-D-Glucose => alpha-D-Glucose 6-phosphate. ATP + alpha-D-Glucose <=> ADP + alpha-D-Glucose 6-phosphate (R01786, EC 2.7.1.2). Catalysed by glucokinase: CE143_07135.
2) alpha-D-Glucose 6-phosphate <=> D-Glucose 1-phosphate. D-Glucose 1-phosphate <=> alpha-D-Glucose 6-phosphate (R00959, EC 5.4.2.2). Catalysed by phosphoglucomutase: CE143_07145.
3) D-Glucose 1-phosphate <=> UDP-glucose. UTP + D-Glucose 1-phosphate <=> Diphosphate + UDP-glucose (R00289, EC 2.7.7.9). Catalysed by UTP--glucose-1-phosphate uridylyltransferase: galU (CE143_12650).

UDP-Gal biosynthesis, Gal => UDP-Gal (module M00554, complete in this genome):
1) alpha-D-Galactose => alpha-D-Galactose 1-phosphate. ATP + alpha-D-Galactose <=> ADP + alpha-D-Galactose 1-phosphate (R01092, EC 2.7.1.6). Catalysed by galactokinase: CE143_03345.
2) alpha-D-Galactose 1-phosphate <=> UDP-alpha-D-galactose. UDP-glucose + alpha-D-Galactose 1-phosphate <=> D-Glucose 1-phosphate + UDP-alpha-D-galactose (R00955, EC 2.7.7.12). Catalysed by UDPglucose--hexose-1-phosphate uridylyltransferase: CE143_03340.

UDP-GlcA/GalA biosynthesis, UDP-Glc => UDP-GlcA => UDP-GalA (module M00999, complete in this genome):
1) UDP-glucose => UDP-glucuronate. UDP-glucose + H2O + 2 NAD+ <=> UDP-glucuronate + 2 NADH + 2 H+ (R00286, EC 1.1.1.22). Catalysed by UDPglucose 6-dehydrogenase: CE143_12645.
2) UDP-glucuronate <=> UDP-D-galacturonate (R01385, EC 5.1.3.6). Catalysed by UDP-glucuronate 4-epimerase: CE143_12640.

Further reactions:
1,6-Anhydro-N-acetyl-beta-muramate => N-Acetylmuramic acid 6-phosphate. ATP + 1,6-Anhydro-N-acetyl-beta-muramate + H2O <=> ADP + N-Acetylmuramic acid 6-phosphate (R12755, EC 2.7.1.170). Catalysed by anhydro-N-acetylmuramic acid kinase: CE143_13190.
D-Fructose 6-phosphate <=> D-Mannose 6-phosphate. D-Mannose 6-phosphate <=> D-Fructose 6-phosphate (R00772, EC 5.3.1.8). Catalysed by mannose-6-phosphate isomerase: CE143_12140.
UDP-glucose <=> UDP-alpha-D-galactose (R00291, EC 5.1.3.2). Catalysed by UDP-glucose 4-epimerase: galE (CE143_24735).
D-Glucosamine 6-phosphate => D-Fructose 6-phosphate. D-Glucosamine 6-phosphate + H2O <=> D-Fructose 6-phosphate + Ammonia (R00765, EC 3.5.99.6). Catalysed by glucosamine-6-phosphate deaminase: CE143_06655.
UDP-N-acetyl-alpha-D-glucosamine <=> UDP-N-acetyl-D-mannosamine (R00420, EC 5.1.3.14). Catalysed by UDP-N-acetylglucosamine 2-epimerase (non-hydrolysing): CE143_23595.
Chitin => N-Acetyl-D-glucosamine. Chitin + H2O <=> N-Acetyl-D-glucosamine + Chitin (R01206, EC 3.2.1.14). Catalysed by chitinase: CE143_12495, CE143_12480.
N-Acetyl-D-glucosamine 6-phosphate => D-Glucosamine 6-phosphate. N-Acetyl-D-glucosamine 6-phosphate + H2O <=> D-Glucosamine 6-phosphate + Acetate (R02059, EC 3.5.1.25). Catalysed by N-acetylglucosamine-6-phosphate deacetylase: CE143_06650.
N-Acetyl-D-glucosamine => N-Acetyl-D-glucosamine 6-phosphate. Protein N(pi)-phospho-L-histidine + N-Acetyl-D-glucosamine <=> Protein histidine + N-Acetyl-D-glucosamine 6-phosphate (R05199, EC 2.7.1.193). Catalysed by sugar PTS system EIIA component: CE143_06995; N-acetylglucosamine PTS system EIICBA or EIICB component: CE143_06660.
Chitin => Chitobiose. Chitin + H2O <=> Chitobiose + Chitin (R02334, EC 3.2.1.14). Catalysed by chitinase: CE143_12495, CE143_12480.
Chitobiose => N-Acetyl-D-glucosamine. Chitobiose + H2O <=> 2 N-Acetyl-D-glucosamine (R00022, EC 3.2.1.52). Catalysed by beta-N-acetylhexosaminidase: CE143_14415; hexosaminidase: CE143_06695.
N-Acetylmuramic acid 6-phosphate <=> N-Acetyl-D-glucosamine 6-phosphate. (R)-Lactate + N-Acetyl-D-glucosamine 6-phosphate <=> N-Acetylmuramic acid 6-phosphate + H2O (R08555, EC 4.2.1.126). Catalysed by N-acetylmuramic acid 6-phosphate etherase: murQ (CE143_01910).
N-Acetylmuramate => N-Acetylmuramic acid 6-phosphate. N-Acetylmuramate + Protein N(pi)-phospho-L-histidine <=> N-Acetylmuramic acid 6-phosphate + Protein histidine (R08559, EC 2.7.1.192). Catalysed by sugar PTS system EIIA component: CE143_06995; N-acetylmuramic acid PTS system EIICB component: CE143_01905.
alpha-D-Glucose 6-phosphate <=> beta-D-Fructose 6-phosphate (R02740, EC 5.3.1.9). Catalysed by glucose-6-phosphate isomerase: CE143_02475.
alpha-D-Glucose 6-phosphate <=> D-Fructose 6-phosphate (R13199, EC 5.3.1.9). Catalysed by glucose-6-phosphate isomerase: CE143_02475.
D-Glucose 1-phosphate <=> CDP-glucose. CTP + D-Glucose 1-phosphate <=> Diphosphate + CDP-glucose (R00956, EC 2.7.7.33). Catalysed by glucose-1-phosphate cytidylyltransferase: rfbF (CE143_24680).
1,4-beta-D-Xylan => D-Xylose. D-Xylose + 1,4-beta-D-Xylan <=> 1,4-beta-D-Xylan + H2O (R01433, EC 3.2.1.37). Catalysed by xylan 1,4-beta-xylosidase: CE143_19725, CE143_19730.
D-Mannose => D-Mannose 6-phosphate. Protein N(pi)-phospho-L-histidine + D-Mannose <=> Protein histidine + D-Mannose 6-phosphate (R02630, EC 2.7.1.191). Catalysed by mannose PTS system EIIAB component: CE143_13745; mannose PTS system EIIC component: CE143_13750; mannose PTS system EIID component: CE143_13755.
D-Glucose => alpha-D-Glucose 6-phosphate. Protein N(pi)-phospho-L-histidine + D-Glucose <=> Protein histidine + alpha-D-Glucose 6-phosphate (R02738, EC 2.7.1.199). Catalysed by sugar PTS system EIIA component: CE143_06995; maltose/glucose PTS system EIICB component: CE143_10125.

Other genes on the map:
CE143_23590: UDP-N-acetyl-D-mannosamine dehydrogenase [K02472; EC 1.1.1.336]
CE143_24585: UDP-N-acetyl-D-glucosamine dehydrogenase [K13015; EC 1.1.1.136]
CE143_24590: oxidoreductase [K13020; EC 1.1.1.335]
CE143_24600: aminotransferase DegT [K13017; EC 2.6.1.98]
CE143_24595: N-acetyltransferase [K13018; EC 2.3.1.201]
CE143_24625: UDP-N-acetylglucosamine 2-epimerase (non-hydrolyzing) [K13019; EC 5.1.3.23]
CE143_13540: bifunctional UDP-glucuronic acid oxidase/UDP-4-amino-4-deoxy-L-arabinose formyltransferase [K10011; EC 2.1.2.13, 1.1.1.305]
CE143_13550: UDP-4-amino-4-deoxy-L-arabinose--oxoglutarate aminotransferase [K07806; EC 2.6.1.87]
CE143_13545: undecaprenyl-phosphate 4-deoxy-4-formamido-L-arabinose transferase [K10012; EC 2.4.2.53]
CE143_13535: 4-deoxy-4-formamido-L-arabinose-phosphoundecaprenol deformylase [K13014; EC 3.5.1.-]
rfbG (CE143_24685): CDP-glucose 4,6-dehydratase [K01709; EC 4.2.1.45]
CE143_24690: lipopolysaccharide biosynthesis protein RfbH [K12452; EC 1.17.1.1]
CE143_24675: CDP-6-deoxy-delta-3,4-glucoseen reductase [K00523; EC 1.17.1.1]
CE143_24695: CDP-abequose synthase [K12455; EC 1.1.1.341]

Modules complete in this genome:
UDP-Glc biosynthesis, Glc => UDP-Glc (M00549)
UDP-Gal biosynthesis, Gal => UDP-Gal (M00554)
UDP-GlcNAc biosynthesis, prokaryotes, Fru-6P => UDP-GlcNAc (M00909)
UDP-MurNAc biosynthesis, Fru-6P => UDP-MurNAc (M00995)
UDP-GlcA/GalA biosynthesis, UDP-Glc => UDP-GlcA => UDP-GalA (M00999)
